# Phytohormone action > auxin > transport > polar auxin transport > regulatory protein (BIG)

Organism: Daucus carota
Source: MapMan bin assignment (PLAZA 5.0)

Genes assigned to this bin (1):
- DCAR_011007

Identifier: 11.2.4.1.3
Parent bin: Phytohormone action > auxin > transport > polar auxin transport
